Organism: Miscanthus sinensis
Source: MapMan bin assignment (PLAZA 5.0)

Genes assigned to this bin (5):
Misin02G119700, Misin03G307200, Misin02G196300, Misin04G338000, Misin16G220200

MapMan bin: Protein biosynthesis > aminoacyl-tRNA synthetase activities > threonine-tRNA ligase
Identifier: 17.2.19
Parent bin: Protein biosynthesis > aminoacyl-tRNA synthetase activities
